MapMan bin: Solute transport > carrier-mediated transport > potassium/sodium cation transporter (HKT)
Species: Gossypium hirsutum
Database: MapMan bin assignment (PLAZA 5.0)
Identifier: 24.2.19
Parent bin: Solute transport > carrier-mediated transport

Genes assigned to this bin (6):
Gohir.A04G141000 Gohir.A04G141100 Gohir.A08G081700 Gohir.D04G185500 Gohir.D04G186601 Gohir.D08G091000
